Tyrosine metabolism - Cephus cinctus (wheat stem sawfly)
KEGG pathway ccin00350
Organism: Cephus cinctus (wheat stem sawfly) (Eukaryotes > Animals > Insects > Hymenoptera)
The steps and any description are KEGG's general ones. This genome's genes are matched to them by orthology.
Class: Metabolism > Amino acid metabolism

Tyrosine degradation, tyrosine => homogentisate (module M00044, complete in this genome)
1. L-Tyrosine <=> 3-(4-Hydroxyphenyl)pyruvate. L-Tyrosine + 2-Oxoglutarate <=> 3-(4-Hydroxyphenyl)pyruvate + L-Glutamate (R00734, EC 2.6.1.1, 2.6.1.5). Catalysed by tyrosine aminotransferase: Tat (107271200); aspartate aminotransferase, cytoplasmic: Got1 (107272050); aspartate aminotransferase, mitochondrial: Got2 (107274243).
2. 3-(4-Hydroxyphenyl)pyruvate => Homogentisate. 3-(4-Hydroxyphenyl)pyruvate + Oxygen <=> Homogentisate + CO2 (R02521, EC 1.13.11.27). Catalysed by 4-hydroxyphenylpyruvate dioxygenase: Hpd (107269185).
3. Homogentisate => 4-Maleylacetoacetate. Homogentisate + Oxygen <=> 4-Maleylacetoacetate (R02519, EC 1.13.11.5). Catalysed by homogentisate 1,2-dioxygenase: hgo (107273900).
4. 4-Maleylacetoacetate <=> 4-Fumarylacetoacetate (R03181, EC 5.2.1.2). Catalysed by maleylacetoacetate isomerase: 107265813.
5. 4-Fumarylacetoacetate => Acetoacetate + Fumarate. Acetoacetate + Fumarate <=> 4-Fumarylacetoacetate + H2O (R01364, EC 3.7.1.2). Catalysed by fumarylacetoacetase: Faa (107268393).

Catecholamine biosynthesis, tyrosine => dopamine => noradrenaline => adrenaline (module M00042, partly present)
1. L-Tyrosine => 3,4-Dihydroxy-L-phenylalanine. L-Tyrosine + Oxygen <=> 3,4-Dihydroxy-L-phenylalanine + H2O (R00731, EC 1.14.18.1). Catalysed by tyrosinase: PPO (107266928). Alternatively: Tetrahydrobiopterin + L-Tyrosine + Oxygen <=> 3,4-Dihydroxy-L-phenylalanine + Dihydrobiopterin + H2O (R01815, EC 1.14.16.2). Catalysed by tyrosine 3-monooxygenase: ple (107269432).
2. 3,4-Dihydroxy-L-phenylalanine => Dopamine. 3,4-Dihydroxy-L-phenylalanine <=> Dopamine + CO2 (R02080, EC 4.1.1.28). Catalysed by aromatic-L-amino-acid/L-tryptophan decarboxylase: 107266547, 107271210, Ddc (107271211), 107271213.
3. Dopamine => L-Noradrenaline. Dopamine + 2 Ascorbate + Oxygen <=> L-Noradrenaline + 2 Monodehydroascorbate + H2O (R02535, EC 1.14.17.1). Catalysed by dopamine beta-monooxygenase: Tbh (107268727).
4. L-Noradrenaline => L-Adrenaline. Reaction R02533. No gene is listed for this step.

Further reactions
- 3,4-Dihydroxyphenylacetaldehyde => 3,4-Dihydroxyphenylacetate. 3,4-Dihydroxyphenylacetaldehyde + NAD+ + H2O <=> 3,4-Dihydroxyphenylacetate + NADH + H+ (R03300, EC 1.2.1.5). Catalysed by aldehyde dehydrogenase (NAD(P)+): Aldh-III (107266495).
- 3,4-Dihydroxyphenylacetaldehyde => 3,4-Dihydroxyphenylacetate. 3,4-Dihydroxyphenylacetaldehyde + NADP+ + H2O <=> 3,4-Dihydroxyphenylacetate + NADPH + H+ (R03302, EC 1.2.1.5). Catalysed by aldehyde dehydrogenase (NAD(P)+): Aldh-III.
- L-Tyrosine => Tyramine. L-Tyrosine <=> Tyramine + CO2 (R00736, EC 4.1.1.28). Catalysed by aromatic-L-amino-acid/L-tryptophan decarboxylase: 107266547, 107271210, Ddc, 107271213.
- Tyramine => 4-Hydroxyphenylacetaldehyde. Tyramine + H2O + Oxygen <=> 4-Hydroxyphenylacetaldehyde + Ammonia + Hydrogen peroxide (R02382, EC 1.4.3.4). Catalysed by monoamine oxidase: 107271242.
- 4-Hydroxyphenylacetaldehyde <=> 4-Hydroxyphenylacetate. 4-Hydroxyphenylacetaldehyde + NAD+ + H2O <=> 4-Hydroxyphenylacetate + NADH + H+ (R02695, EC 1.2.1.5). Catalysed by aldehyde dehydrogenase (NAD(P)+): Aldh-III.
- 4-Hydroxyphenylacetaldehyde <=> 4-Hydroxyphenylacetate. 4-Hydroxyphenylacetaldehyde + NADP+ + H2O <=> 4-Hydroxyphenylacetate + NADPH + H+ (R02697, EC 1.2.1.5). Catalysed by aldehyde dehydrogenase (NAD(P)+): Aldh-III.
- Dopamine => 3,4-Dihydroxyphenylacetaldehyde. Dopamine + H2O + Oxygen <=> 3,4-Dihydroxyphenylacetaldehyde + Ammonia + Hydrogen peroxide (R04300, EC 1.4.3.4). Catalysed by monoamine oxidase: 107271242.
- 3-Methoxytyramine => 3-Methoxy-4-hydroxyphenylacetaldehyde. 3-Methoxytyramine + H2O + Oxygen <=> 3-Methoxy-4-hydroxyphenylacetaldehyde + Hydrogen peroxide + Ammonia (R04890, EC 1.4.3.4). Catalysed by monoamine oxidase: 107271242.
- 3-Methoxy-4-hydroxyphenylacetaldehyde => Homovanillate. 3-Methoxy-4-hydroxyphenylacetaldehyde + NAD+ + H2O <=> Homovanillate + NADH + H+ (R04888, EC 1.2.1.5). Catalysed by aldehyde dehydrogenase (NAD(P)+): Aldh-III.
- 3-Methoxy-4-hydroxyphenylacetaldehyde => Homovanillate. 3-Methoxy-4-hydroxyphenylacetaldehyde + NADP+ + H2O <=> Homovanillate + NADPH + H+ (R04889, EC 1.2.1.5). Catalysed by aldehyde dehydrogenase (NAD(P)+): Aldh-III.
- L-Noradrenaline => 3,4-Dihydroxymandelaldehyde. L-Noradrenaline + H2O + Oxygen <=> 3,4-Dihydroxymandelaldehyde + Ammonia + Hydrogen peroxide (R02532, EC 1.4.3.4). Catalysed by monoamine oxidase: 107271242.
- 3,4-Dihydroxymandelaldehyde <=> 3,4-Dihydroxymandelate. 3,4-Dihydroxymandelaldehyde + NAD+ + H2O <=> 3,4-Dihydroxymandelate + NADH + H+ (R04882, EC 1.2.1.5). Catalysed by aldehyde dehydrogenase (NAD(P)+): Aldh-III.
- 3,4-Dihydroxymandelaldehyde <=> 3,4-Dihydroxymandelate. 3,4-Dihydroxymandelaldehyde + NADP+ + H2O <=> 3,4-Dihydroxymandelate + NADPH + H+ (R04883, EC 1.2.1.5). Catalysed by aldehyde dehydrogenase (NAD(P)+): Aldh-III.
- L-Normetanephrine => 3-Methoxy-4-hydroxyphenylglycolaldehyde. L-Normetanephrine + H2O + Oxygen <=> 3-Methoxy-4-hydroxyphenylglycolaldehyde + Ammonia + Hydrogen peroxide (R04893, EC 1.4.3.4). Catalysed by monoamine oxidase: 107271242.
- 3-Methoxy-4-hydroxyphenylglycolaldehyde => 3-Methoxy-4-hydroxymandelate. 3-Methoxy-4-hydroxyphenylglycolaldehyde + NAD+ + H2O <=> 3-Methoxy-4-hydroxymandelate + NADH + H+ (R04891, EC 1.2.1.5). Catalysed by aldehyde dehydrogenase (NAD(P)+): Aldh-III.
- 3-Methoxy-4-hydroxyphenylglycolaldehyde => 3-Methoxy-4-hydroxymandelate. 3-Methoxy-4-hydroxyphenylglycolaldehyde + NADP+ + H2O <=> 3-Methoxy-4-hydroxymandelate + NADPH + H+ (R04892, EC 1.2.1.5). Catalysed by aldehyde dehydrogenase (NAD(P)+): Aldh-III.
- L-Adrenaline => 3,4-Dihydroxymandelaldehyde. L-Adrenaline + H2O + Oxygen <=> 3,4-Dihydroxymandelaldehyde + Methylamine + Hydrogen peroxide (R02919, EC 1.4.3.4). Catalysed by monoamine oxidase: 107271242.
- L-Metanephrine => 3-Methoxy-4-hydroxyphenylglycolaldehyde. L-Metanephrine + H2O + Oxygen <=> 3-Methoxy-4-hydroxyphenylglycolaldehyde + Hydrogen peroxide + Methylamine (R04894, EC 1.4.3.4). Catalysed by monoamine oxidase: 107271242.
- 3,4-Dihydroxyphenylethyleneglycol <=> 3,4-Dihydroxymandelaldehyde. 3,4-Dihydroxyphenylethyleneglycol + NAD+ <=> 3,4-Dihydroxymandelaldehyde + NADH + H+ (R04880, EC 1.1.1.1). Catalysed by S-(hydroxymethyl)glutathione dehydrogenase / alcohol dehydrogenase: Fdh (107265063).

Other genes on the map
- 107267354: aromatic-L-amino-acid decarboxylase [K22329; EC 4.1.1.25]
- 107267366: tyrosine decarboxylase [K22329; EC 4.1.1.25]

Modules complete in this genome
- Tyrosine degradation, tyrosine => homogentisate (M00044)
